One subsystem of AGORA2 Citrobacter koseri FDAARGOS 164, a genome-scale metabolic model of Citrobacter koseri FDAARGOS 164, version 2.01: 7 reactions and 9 genes.

reaction | equation | compartment | EC | gene rule | PMID
Sulfate adenyltransferase | ATP + GTP + Water + sulfate -> 5-adenylyl sulfate(2-) + GDP + hydrogenphosphate + Diphosphate | cytosol | 2.7.7.4 | Citrobacter_koseri_FDAARGOS_164__.RAST.CDS.686 and Citrobacter_koseri_FDAARGOS_164__.RAST.CDS.687 | -
sulfite reductase (NADPH2) | 3 Water + Hydrogen sulfide + 3 Nicotinamide adenine dinucleotide phosphate <-> 5 proton + 3 Nicotinamide adenine dinucleotide phosphate - reduced + Sulfite | cytosol | 1.8.2.2 | Citrobacter_koseri_FDAARGOS_164__.RAST.CDS.691 and Citrobacter_koseri_FDAARGOS_164__.RAST.CDS.690 | -
Thiosulfate Sulfurtransferase | hydrogen cyanide + thiosulfate(2-) <-> proton + Sulfite + thiocyanate | cytosol | 2.8.1.1 | Citrobacter_koseri_FDAARGOS_164__.RAST.CDS.1332 | -
Taurine dioxygenase | 2-Oxoglutarate + O2 + Taurine -> Aminoacetaldehyde + Carbon dioxide + proton + Sulfite + Succinate | cytosol | 1.14.11.17 | Citrobacter_koseri_FDAARGOS_164__.RAST.CDS.2786 | -
FMN-dependent monooxygenase taurine | Reduced FMN + O2 + Taurine -> Aminoacetaldehyde + FMN + Water + proton + Sulfite | cytosol | - | Citrobacter_koseri_FDAARGOS_164__.RAST.CDS.3423 | -
AMP,sulfite:thioredoxin-disulfide oxidoreductase(adenosine-5-phosphosulfate-forming) | Water + Phosphoadenosine phosphosulfate + Reduced thioredoxin -> AMP + 2 proton + hydrogenphosphate + Sulfite + Oxidized thioredoxin | cytosol | 1.8.4.10 | unknown gene and Citrobacter_koseri_FDAARGOS_164__.RAST.CDS.689 | -
Thioredoxin reductase (EC 1.8.1.9) | proton + Nicotinamide adenine dinucleotide phosphate - reduced + Oxidized thioredoxin <-> Nicotinamide adenine dinucleotide phosphate + Reduced thioredoxin | cytosol | 1.8.1.9 | Citrobacter_koseri_FDAARGOS_164__.RAST.CDS.3369 | -

Genes: Citrobacter_koseri_FDAARGOS_164__.RAST.CDS.689, Citrobacter_koseri_FDAARGOS_164__.RAST.CDS.686, Citrobacter_koseri_FDAARGOS_164__.RAST.CDS.687, Citrobacter_koseri_FDAARGOS_164__.RAST.CDS.691, Citrobacter_koseri_FDAARGOS_164__.RAST.CDS.690, Citrobacter_koseri_FDAARGOS_164__.RAST.CDS.2786, Citrobacter_koseri_FDAARGOS_164__.RAST.CDS.3423, Citrobacter_koseri_FDAARGOS_164__.RAST.CDS.1332, Citrobacter_koseri_FDAARGOS_164__.RAST.CDS.3369

Subsystem: Sulfur metabolism